Gluconeogenesis in Adhaeribacter arboris

Class: Carbohydrate biosynthesis. Proteins placed by automatic annotation (unreviewed entries).

Member: glucose-6-phosphate isomerase (EC 5.3.1.9). Genes: pgi (AHMF7605_15405, A0A2T2YH00)
  alpha-D-glucose 6-phosphate = beta-D-fructose 6-phosphate [RHEA:11816]
Member: triose-phosphate isomerase (EC 5.3.1.1). Genes: tpiA (AHMF7605_16745, A0A2T2YHP2)
  D-glyceraldehyde 3-phosphate = dihydroxyacetone phosphate [RHEA:18585]
